Organism: Pisum sativum
Source: MapMan bin assignment (PLAZA 5.0)

Receptor protein (2):
Psat1g169720, Psat2g017520

MapMan bin: Phytohormone action > salicylic acid > perception and signal transduction
Identifier: 11.8.2
Parent bin: Phytohormone action > salicylic acid
Child terms with annotated genes: Phytohormone action > salicylic acid > perception and signal transduction > receptor protein (NPR3/4) (2)
